Carbohydrate-active enzymes of one genome, by CAZy family (locus or protein name [GenBank protein]).
Glycoside Hydrolases (GH) in 1 proteins

GHnc (1): tapemeasure protein [AEN70241.1]

This is Mycobacterium phage Jebeks.